AMP biosynthesis via salvage pathway in Gregarina niphandrodes

Class: Purine metabolism. Proteins placed by automatic annotation (unreviewed entries).

Sub-pathway: AMP from adenine
Step 1 of 1: adenine phosphoribosyltransferase (EC 2.4.2.7). Genes: GNI_135010 (A0A023B158)
  AMP + diphosphate = 5-phospho-alpha-D-ribose 1-diphosphate + adenine [RHEA:16609]

Sub-pathway: AMP from adenosine
Step 1 of 1: adenosine kinase (EC 2.7.1.20). Genes: GNI_049280 (A0A023B9N2)
  adenosine + ATP = AMP + ADP + H(+) [RHEA:20824]
